Coenzymes and prosthetic groups in Gracilibacillus halophilus YIM C55 5
Subsystem of EMBL GEMs Gracilibacillus halophilus YIM C55 5, a genome-scale metabolic model of Gracilibacillus halophilus YIM C55 5. It holds 4 reactions and 3 genes.
The model file names no subsystems; reactions are grouped by the subsystem or pathway that their identifiers have in BiGG, VMH, KEGG or MetaCyc, so a group may be only a fragment of its pathway.

reaction | equation | compartment | EC | gene rule | PMID
BTS_1: Biotin synthase | Dethiobiotin + 2 Sulfur => Biotin + H+ + Hydrogen sulfide | cytosol | 2.8.1.6 | WP_003465363.1 | -
UPP3MT_2: Uroporphyrinogen methyltransferase | 2 S-Adenosyl-L-methionine + Uroporphyrinogen III => 2 S-Adenosyl-L-homocysteine + 2 H+ + Dihydrosirohydrochlorin | cytosol | 2.1.1.107 | WP_003467127.1 | -
SHCHD2_1: Sirohydrochlorin dehydrogenase  NAD | NAD+ + Dihydrosirohydrochlorin => H+ + NADH + Sirohydrochlorin | cytosol | 1.3.1.76 | - | -
SHCHF_2: Sirohydrochlorin ferrochetalase | Fe2+ + Sirohydrochlorin => 2 H+ + Siroheme | cytosol | 4.99.1.4 | WP_003467129.1 | -